Organism: Myxacorys almedinensis A. Proteins placed by automatic annotation (unreviewed entries).

Other members. Genes: GS601_02255 (A0A8J7Z0Y4)

Pathway: glycogen metabolism (glycan biosynthesis) in Myxacorys almedinensis A.
